Organism: Peromyscus maniculatus bairdii. Proteins placed by automatic annotation (unreviewed entries).

Sub-pathway: L-glutamate from L-proline
Step 2 of 2: L-glutamate gamma-semialdehyde dehydrogenase (EC 1.2.1.88). Genes: Aldh4a1 (A0A6I9LDL4)
  L-glutamate 5-semialdehyde + NAD(+) + H2O = L-glutamate + NADH + 2 H(+) [RHEA:30235]

Pathway: L-proline degradation into L-glutamate (amino-acid degradation) in Peromyscus maniculatus bairdii.
